Chloroalkane and chloroalkene degradation - Eubacterium callanderi
KEGG pathway elm00625
Organism: Eubacterium callanderi (Prokaryotes > Bacteria > Clostridia > Eubacterium)
The steps and any description are KEGG's general ones. This genome's genes are matched to them by orthology.
Class: Metabolism > Xenobiotics biodegradation and metabolism

## Reactions
* Chloroacetic acid => Glycolate. Chloroacetic acid + H2O <=> Glycolate + Hydrochloric acid (R05287, EC 3.8.1.2). Catalysed by 2-haloacid dehalogenase: ELI_2163.
* Acetylene => Ethylene. Acetylene + Reduced ferredoxin + 2 H+ + ATP + H2O <=> Ethylene + Oxidized ferredoxin + ADP + Orthophosphate (R05496, EC 1.18.6.1). Catalysed by nitrogenase iron protein NifH: ELI_1717.
